Organism: Sequoiadendron giganteum
Source: MapMan bin assignment (PLAZA 5.0)

Genes assigned to this bin (1):
- SEGI_03184

MapMan bin: RNA processing > RNA modification > thiolation > CTU1-URM1 pathway > sulfur carrier protein (URM1)
Identifier: 16.5.5.1.2
Parent bin: RNA processing > RNA modification > thiolation > CTU1-URM1 pathway
